L-histidine biosynthesis in Clostridium vincentii

Class: Amino-acid biosynthesis. Proteins placed by automatic annotation (unreviewed entries).

Sub-pathway: L-histidine from 5-phospho-alpha-D-ribose 1-diphosphate
Step 1 of 9: ATP phosphoribosyltransferase (EC 2.4.2.17). Genes: hisG (CLVI_18340, A0A2T0BEN8)
  1-(5-phospho-beta-D-ribosyl)-ATP + diphosphate = 5-phospho-alpha-D-ribose 1-diphosphate + ATP [RHEA:18473]
Step 2 of 9: phosphoribosyl-ATP diphosphatase (EC 3.6.1.31). Genes: hisE (CLVI_18270, A0A2T0BEJ3)
  1-(5-phospho-beta-D-ribosyl)-ATP + H2O = 1-(5-phospho-beta-D-ribosyl)-5'-AMP + diphosphate + H(+) [RHEA:22828]
Step 3 of 9: phosphoribosyl-AMP cyclohydrolase (EC 3.5.4.19); phosphoribosyl-ATP diphosphatase (EC 3.6.1.31). Genes: hisI (CLVI_18280, A0A2T0BER1)
  1-(5-phospho-beta-D-ribosyl)-5'-AMP + H2O = 1-(5-phospho-beta-D-ribosyl)-5-[(5-phospho-beta-D-ribosylamino)methylideneamino]imidazole-4-carboxamide [RHEA:20049]
  1-(5-phospho-beta-D-ribosyl)-ATP + H2O = 1-(5-phospho-beta-D-ribosyl)-5'-AMP + diphosphate + H(+) [RHEA:22828]
Step 4 of 9: 1-(5-phosphoribosyl)-5-[(5-phosphoribosylamino)methylideneamino]imidazole-4-carboxamide isomerase (EC 5.3.1.16). Genes: hisA (CLVI_18300, A0A2T0BEL1)
  1-(5-phospho-beta-D-ribosyl)-5-[(5-phospho-beta-D-ribosylamino)methylideneamino]imidazole-4-carboxamide = 5-[(5-phospho-1-deoxy-D-ribulos-1-ylimino)methylamino]-1-(5-phospho-beta-D-ribosyl)imidazole-4-carboxamide [RHEA:15469]
Step 5 of 9: imidazole glycerol-phosphate synthase (EC 4.3.2.10). Genes: hisF (CLVI_18290, A0A2T0BER6)
  5-[(5-phospho-1-deoxy-D-ribulos-1-ylimino)methylamino]-1-(5-phospho-beta-D-ribosyl)imidazole-4-carboxamide + L-glutamine = D-erythro-1-(imidazol-4-yl)glycerol 3-phosphate + 5-amino-1-(5-phospho-beta-D-ribosyl)imidazole-4-carboxamide + L-glutamate + H(+) [RHEA:24793]
Step 5 of 9: imidazole glycerol-phosphate synthase (EC 4.3.2.10); glutaminase (EC 3.5.1.2). Genes: hisH1 (CLVI_18310, A0A2T0BEL3)
  5-[(5-phospho-1-deoxy-D-ribulos-1-ylimino)methylamino]-1-(5-phospho-beta-D-ribosyl)imidazole-4-carboxamide + L-glutamine = D-erythro-1-(imidazol-4-yl)glycerol 3-phosphate + 5-amino-1-(5-phospho-beta-D-ribosyl)imidazole-4-carboxamide + L-glutamate + H(+) [RHEA:24793]
  L-glutamine + H2O = L-glutamate + NH4(+) [RHEA:15889]
Step 6 of 9: imidazoleglycerol-phosphate dehydratase (EC 4.2.1.19). Genes: hisB (CLVI_18320, A0A2T0BEJ7)
  D-erythro-1-(imidazol-4-yl)glycerol 3-phosphate = 3-(imidazol-4-yl)-2-oxopropyl phosphate + H2O [RHEA:11040]
Step 7 of 9: histidinol-phosphate transaminase (EC 2.6.1.9). Genes: hisC (CLVI_16840, A0A2T0BF95)
  L-histidinol phosphate + 2-oxoglutarate = 3-(imidazol-4-yl)-2-oxopropyl phosphate + L-glutamate [RHEA:23744]
Step 8 of 9: histidinol-phosphatase (EC 3.1.3.15). Genes: hisK_3 (CLVI_32890, A0A2T0B6V5), hisK_2 (CLVI_29220, A0A2T0BAG0), hisK_1 (CLVI_28350, A0A2T0BB07)
  L-histidinol phosphate + H2O = L-histidinol + phosphate [RHEA:14465]
Step 9 of 9: histidinol dehydrogenase (EC 1.1.1.23). Genes: hisD (CLVI_18330, A0A2T0BET8)
  L-histidinol + 2 NAD(+) + H2O = L-histidine + 2 NADH + 3 H(+) [RHEA:20641]

Not placed at a step:
Other members. Genes: hisZ (CLVI_18350, A0A2T0BEM4)
